Organism: Mariprofundus ferrinatatus. Proteins placed by automatic annotation (unreviewed entries).

Other members. Genes: acpP (Ga0123462_1460, A0A2K8L512)

Pathway: KDO(2)-lipid A biosynthesis (glycolipid biosynthesis) in Mariprofundus ferrinatatus.
